Organism: Maribellus comscasis WC007, genome GCF_009762775.1 (Bacteroidota); 3 of 4 orthologous groups of one pathway present.

- SerA, Phosphoglycerate dehydrogenase (COG0111; EC 1.1.1.95): GM418_RS00755 (WP_158862203.1, 410 aa), GM418_RS04055 (WP_158863404.1, 306 aa), GM418_RS04675 (WP_158863644.1, 390 aa), GM418_RS20030 (WP_158869012.1, 320 aa), GM418_RS22050 (WP_158869377.1, 317 aa), GM418_RS30555 (WP_158872087.1, 321 aa), GM418_RS31325 (WP_158872347.1, 376 aa)
- SerC, Phosphoserine aminotransferase (COG1932; EC 2.6.1.52): GM418_RS04060 (WP_158863406.1, 356 aa)
- GlyA, Glycine/serine hydroxymethyltransferase (COG0112; EC 2.1.2.1): GM418_RS24545 (WP_158869846.1, 426 aa)
Not found in this genome: SerB (COG0560)

Pathway or system: Serine biosynthesis.
